EMBL GEMs Gordonia malaquae NBRC 108250: Vitamins and Cofactor Biosynthesis
Organism: Gordonia malaquae NBRC 108250
7 reactions and 6 genes.
The model file names no subsystems; reactions are grouped by the subsystem or pathway that their identifiers have in BiGG, VMH, KEGG or MetaCyc, so a group may be only a fragment of its pathway.

reaction | equation | compartment | EC | gene rule | PMID
Acyl Carrier Protein Synthase | CoA + H2O → 2 H+ + Pantetheine 4'-phosphate + Adenosine 3',5'-bisphosphate | cytosol | 3.6.1.- | WP_008380200.1 | -
Hydroxymethylpyrimidine kinase (CTP) | 4-Amino-5-hydroxymethyl-2-methylpyrimidine + CTP → 4-Amino-2-methyl-5-phosphomethylpyrimidine + CDP + H+ | cytosol | - | WP_052005505.1 | -
Hydroxymethylpyrimidine kinase (UTP) | 4-Amino-5-hydroxymethyl-2-methylpyrimidine + UTP → 4-Amino-2-methyl-5-phosphomethylpyrimidine + H+ + UDP | cytosol | - | WP_052005505.1 | -
Hydroxymethylpyrimidine kinase (GTP) | 4-Amino-5-hydroxymethyl-2-methylpyrimidine + GTP → 4-Amino-2-methyl-5-phosphomethylpyrimidine + GDP + H+ | cytosol | - | WP_052005505.1 | -
Phosphopantothenate-cysteine ligase | D-4'-Phosphopantothenate + CTP + L-Cysteine → N-((R)-4-Phosphopantothenoyl)-L-cysteine + CDP + H+ + Phosphate | cytosol | 6.3.2.5 | WP_008377951.1 or WP_081604299.1 | -
Oxygen Independent coproporphyrinogen-III oxidase | 2 S-Adenosyl-L-methionine + Coproporphyrinogen III + 2 NADPH + 2 Ferredoxin (oxidized form 4:2) → 2 CO2 + 2 5'-Deoxyadenosine + 2 H+ + 2 L-Methionine + 2 NADP+ + Protoporphyrinogen IX + 2 Ferredoxin (reduced form 4:2) | cytosol | - | WP_008381333.1 | -
2C-methyl-D-erythritol 2,4 cyclodiphosphate dehydratase | 2-C-methyl-D-erythritol 2,4-cyclodiphosphate + H+ + Ferredoxin (reduced form 4:2) → 1-hydroxy-2-methyl-2-(E)-butenyl 4-diphosphate + H2O + Ferredoxin (oxidized form 4:2) | cytosol | - | WP_008378440.1 | -

Genes: WP_008380200.1, WP_008381333.1, WP_052005505.1, WP_008378440.1, WP_008377951.1, WP_081604299.1